A KEGG organism pathway
Organism: Perca fluviatilis (European perch) (Eukaryotes > Animals > Fishes > other Teleostei)
Projected from a reference pathway through KEGG orthologs, so not all of it need apply to this organism.
Only part of this genome's gene assignments is listed here.

Genes:
chrna1 (120548002): nicotinic acetylcholine receptor alpha-1 [K04803]
120569555: nicotinic acetylcholine receptor alpha-1 [K04803]
ncam1a (120544463): neural cell adhesion molecule [K06491]
120554444: neural cell adhesion molecule [K06491]
ncam1b (120573532): neural cell adhesion molecule [K06491]

The pathway described above: Virion - Ebolavirus, Lyssavirus and Morbillivirus - Perca fluviatilis (European perch)
KEGG pathway pflt03265
Class: Genetic Information Processing > Information processing in viruses
